Glycerophospholipid metabolism in Psychrobacter glaciei (part 2 of 2)
Subsystem of Psychrobacter_glaciei_S31_bc26_testmultiplegenomes (TheMEMOLab/SalmonMicrobialGenomeAtlas_SMGA), a genome-scale metabolic model of Psychrobacter glaciei. It holds 151 reactions and 25 genes.

82. isohexadecanoyl-CDPdiacylglycerolsn-glycerol-3-phosphate 3-phosphatidyltransferase (PGSAI16)
   CDP-1,2-diisohexadecanoylglycerol (14-methyl-pentadecanoyl, iso-C16) + Glycerol 3-phosphate → CMP + H+ + Phosphatidylglycerophosphate (14-methylpentadecanoyl, iso-C16)  (cytosol)
   Genes: Psychrobacter_glaciei_S31_bc26__testmultiplegenomes.RAST.CDS.2454

83. isohexadecanoyl-Phosphatidylglycerophosphate phosphohydrolase (PGPPI16)
   H2O + Phosphatidylglycerophosphate (14-methylpentadecanoyl, iso-C16) → Phosphatidylglycerol (14-methylpentadecanoyl, iso-C16) + phosphate  (cytosol)
   Genes: Psychrobacter_glaciei_S31_bc26__testmultiplegenomes.RAST.CDS.2841

84. isoheptadecanoyl-CDPdiacylglycerolsn-glycerol-3-phosphate 3-phosphatidyltransferase (PGSAI17)
   CDP-1,2-diisoheptadecanoylglycerol (15-methyl-hexadecanoyl, iso-C17) + Glycerol 3-phosphate → CMP + H+ + Phosphatidylglycerophosphate (15-methyl-hexadecanoyl, iso-C17)  (cytosol)
   Genes: Psychrobacter_glaciei_S31_bc26__testmultiplegenomes.RAST.CDS.2454

85. isoheptadecanoyl-Phosphatidylglycerophosphate phosphohydrolase (PGPPI17)
   H2O + Phosphatidylglycerophosphate (15-methyl-hexadecanoyl, iso-C17) → Phosphatidylglycerol (15-methyl-hexadecanoyl, iso-C17) + phosphate  (cytosol)
   Genes: Psychrobacter_glaciei_S31_bc26__testmultiplegenomes.RAST.CDS.2841

86. Phosphatidylserine syntase (n-C18:0) (PSSA180), EC 2.7.8.8
   CDP-1,2-dioctadecanoylglycerol + L-serine → CMP + H+ + phosphatidylserine (dioctadecanoyl, n-C18:0)  (cytosol)
   Genes: Psychrobacter_glaciei_S31_bc26__testmultiplegenomes.RAST.CDS.1997 or Psychrobacter_glaciei_S31_bc26__testmultiplegenomes.RAST.CDS.1998

87. Phosphatidylserine decarboxylase (n-C18:0) (PSD180), EC 4.1.1.65
   H+ + phosphatidylserine (dioctadecanoyl, n-C18:0) → CO2 + phosphatidylethanolamine (dioctadecanoyl, n-C18:0)  (cytosol)
   Genes: Psychrobacter_glaciei_S31_bc26__testmultiplegenomes.RAST.CDS.161

88. Phospholipase A1 (phosphatidate, n-C18:0) (PLIPA1A180)
   H2O + 1,2-dioctadecanoyl-sn-glycerol 3-phosphate → 2-octadecanoyl-sn-glycerol 3-phosphate + octadecanoate (n-C18:0)  (cytosol)
   Genes: Psychrobacter_glaciei_S31_bc26__testmultiplegenomes.RAST.CDS.2390

89. Lysophospholipase L2 (2-acylglycerophosphotidate, n-C18:0) (LPLIPAL2A180), EC 3.1.1.5
   2-octadecanoyl-sn-glycerol 3-phosphate + H2O → Glycerol 3-phosphate + 2 H+ + octadecanoate (n-C18:0)  (cytosol)
   Genes: Psychrobacter_glaciei_S31_bc26__testmultiplegenomes.RAST.CDS.610 or Psychrobacter_glaciei_S31_bc26__testmultiplegenomes.RAST.CDS.1724

90. diacylglycerol kinase (n-C18:1) (DAGK181)
   1,2-Diacyl-sn-glycerol (dioctadec-11-enoyl, n-C18:1) + ATP → ADP + H+ + 1,2-dioctadec-11-enoyl-sn-glycerol 3-phosphate  (cytosol)
   Genes: Psychrobacter_glaciei_S31_bc26__testmultiplegenomes.RAST.CDS.1782

91. Glycerophosphodiester Phosphodiesterase (Glycerophosphocholine) (GPDDA1), EC 3.1.4.2, 3.1.4.46
   sn-Glycero-3-phosphocholine + H2O → Choline + Glycerol 3-phosphate + H+  (cytosol)
   Genes: Psychrobacter_glaciei_S31_bc26__testmultiplegenomes.RAST.CDS.1743 or Psychrobacter_glaciei_S31_bc26__testmultiplegenomes.RAST.CDS.1611

92. Glycerophosphodiester phosphodiesterase (Glycerophosphoserine) (GPDDA3), EC 3.1.4.46
   Glycerophosphoserine + H2O → Glycerol 3-phosphate + H+ + L-serine  (cytosol)
   Genes: Psychrobacter_glaciei_S31_bc26__testmultiplegenomes.RAST.CDS.1611 or Psychrobacter_glaciei_S31_bc26__testmultiplegenomes.RAST.CDS.1743

93. anteisopentadecanoyl-CDPdiacylglycerol-serine O-phosphatidyltransferase (PSSAAI15)
   CDP-1,2-dianteisopentadecanoylglycerol (12-methyl-tetradecanoyl, anteiso-C15) + L-serine → CMP + H+ + Phosphatidylserine (12-methyl-tetradecanoyl, anteiso-C15)  (cytosol)
   Genes: Psychrobacter_glaciei_S31_bc26__testmultiplegenomes.RAST.CDS.1997 or Psychrobacter_glaciei_S31_bc26__testmultiplegenomes.RAST.CDS.1998

94. anteisopentadecanoyl-phosphatidylserine decarboxylase (PSDAI15)
   H+ + Phosphatidylserine (12-methyl-tetradecanoyl, anteiso-C15) → CO2 + Phosphatidylethanolamine (12-methyl-tetradecanoyl, anteiso-C15)  (cytosol)
   Genes: Psychrobacter_glaciei_S31_bc26__testmultiplegenomes.RAST.CDS.161

95. anteisoheptadecanoyl-CDPdiacylglycerol-serine O-phosphatidyltransferase (PSSAAI17)
   CDP-1,2-dianteisoheptadecanoylglycerol (14-methyl-hexadecanoyl, anteiso-C17) + L-serine → CMP + H+ + Phosphatidylserine (14-methyl-hexadecanoyl, anteiso-C17)  (cytosol)
   Genes: Psychrobacter_glaciei_S31_bc26__testmultiplegenomes.RAST.CDS.1997 or Psychrobacter_glaciei_S31_bc26__testmultiplegenomes.RAST.CDS.1998

96. anteisoheptadecanoyl-phosphatidylserine decarboxylase (PSDAI17)
   H+ + Phosphatidylserine (14-methyl-hexadecanoyl, anteiso-C17) → CO2 + Phosphatidylethanolamine (14-methyl-hexadecanoyl, anteiso-C17)  (cytosol)
   Genes: Psychrobacter_glaciei_S31_bc26__testmultiplegenomes.RAST.CDS.161

97. isotetradecanoyl-CDPdiacylglycerol-serine O-phosphatidyltransferase (PSSAI14)
   CDP-1,2-diisotetradecanoylglycerol (12-methyl-tridecanoyl, iso-C14) + L-serine → CMP + H+ + Phosphatidylserine (12-methyl-tridecanoyl, iso-C14)  (cytosol)
   Genes: Psychrobacter_glaciei_S31_bc26__testmultiplegenomes.RAST.CDS.1998 or Psychrobacter_glaciei_S31_bc26__testmultiplegenomes.RAST.CDS.1997

98. isotetradecanoyl-phosphatidylserine decarboxylase (PSDI14)
   H+ + Phosphatidylserine (12-methyl-tridecanoyl, iso-C14) → CO2 + Phosphatidylethanolamine (12-methyl-tridecanoyl, iso-C14)  (cytosol)
   Genes: Psychrobacter_glaciei_S31_bc26__testmultiplegenomes.RAST.CDS.161

99. isopentadecanoyl-CDPdiacylglycerol-serine O-phosphatidyltransferase (PSSAI15)
   CDP-1,2-diisopentadecanoylglycerol (13-methyl-tetradecanoyl, iso-C15) + L-serine → CMP + H+ + Phosphatidylserine (13-methyl-tetradecanoyl, iso-C15)  (cytosol)
   Genes: Psychrobacter_glaciei_S31_bc26__testmultiplegenomes.RAST.CDS.1998 or Psychrobacter_glaciei_S31_bc26__testmultiplegenomes.RAST.CDS.1997

100. isopentadecanoyl-phosphatidylserine decarboxylase (PSDI15)
   H+ + Phosphatidylserine (13-methyl-tetradecanoyl, iso-C15) → CO2 + Phosphatidylethanolamine (13-methyl-tetradecanoyl, iso-C15)  (cytosol)
   Genes: Psychrobacter_glaciei_S31_bc26__testmultiplegenomes.RAST.CDS.161

101. isohexadecanoyl-CDPdiacylglycerol-serine O-phosphatidyltransferase (PSSAI16)
   CDP-1,2-diisohexadecanoylglycerol (14-methyl-pentadecanoyl, iso-C16) + L-serine → CMP + H+ + Phosphatidylserine (14-methyl-pentadecanoyl, iso-C16)  (cytosol)
   Genes: Psychrobacter_glaciei_S31_bc26__testmultiplegenomes.RAST.CDS.1998 or Psychrobacter_glaciei_S31_bc26__testmultiplegenomes.RAST.CDS.1997

102. isohexadecanoyl-phosphatidylserine decarboxylase (PSDI16)
   H+ + Phosphatidylserine (14-methyl-pentadecanoyl, iso-C16) → CO2 + Phosphatidylethanolamine (14-methyl-pentadecanoyl, iso-C16)  (cytosol)
   Genes: Psychrobacter_glaciei_S31_bc26__testmultiplegenomes.RAST.CDS.161

103. isoheptadecanoyl-CDPdiacylglycerol-serine O-phosphatidyltransferase (PSSAI17)
   CDP-1,2-diisoheptadecanoylglycerol (15-methyl-hexadecanoyl, iso-C17) + L-serine → CMP + H+ + Phosphatidylserine (15-methyl-hexadecanoyl, iso-C17)  (cytosol)
   Genes: Psychrobacter_glaciei_S31_bc26__testmultiplegenomes.RAST.CDS.1998 or Psychrobacter_glaciei_S31_bc26__testmultiplegenomes.RAST.CDS.1997

104. isoheptadecanoyl-phosphatidylserine decarboxylase (PSDI17)
   H+ + Phosphatidylserine (15-methyl-hexadecanoyl, iso-C17) → CO2 + Phosphatidylethanolamine (15-methyl-hexadecanoyl, iso-C17)  (cytosol)
   Genes: Psychrobacter_glaciei_S31_bc26__testmultiplegenomes.RAST.CDS.161

105. anteisoheptadecanoyl-Diacylglycerol kinase (IAHDGK)
   1,2-Dianteisoheptadecanoyl-sn-glycerol + ATP → ADP + H+ + 1,2-dianteisoheptadecanoyl-sn-glycerol 3-phosphate (14-methyl-hexadecanoyl, anteiso-C17)  (cytosol)
   Genes: Psychrobacter_glaciei_S31_bc26__testmultiplegenomes.RAST.CDS.1782

106. anteisoheptadecanoyl-phosphatidate cytidylyltransferase (DASYNAI17)
   CTP + H+ + 1,2-dianteisoheptadecanoyl-sn-glycerol 3-phosphate (14-methyl-hexadecanoyl, anteiso-C17) → CDP-1,2-dianteisoheptadecanoylglycerol (14-methyl-hexadecanoyl, anteiso-C17) + Diphosphate  (cytosol)
   Genes: Psychrobacter_glaciei_S31_bc26__testmultiplegenomes.RAST.CDS.671 or Psychrobacter_glaciei_S31_bc26__testmultiplegenomes.RAST.CDS.1940

107. anteisopentadecanoyl-Diacylglycerol kinase (IAPDGK)
   1,2-Dianteisopentadecanoyl-sn-glycerol + ATP → ADP + H+ + 1,2-dianteisopentadecanoyl-sn-glycerol 3-phosphate (12-methyl-tetradecanoyl, anteiso-C15)  (cytosol)
   Genes: Psychrobacter_glaciei_S31_bc26__testmultiplegenomes.RAST.CDS.1782

108. anteisopentadecanoyl-phosphatidate cytidylyltransferase (DASYNAI15)
   CTP + H+ + 1,2-dianteisopentadecanoyl-sn-glycerol 3-phosphate (12-methyl-tetradecanoyl, anteiso-C15) → CDP-1,2-dianteisopentadecanoylglycerol (12-methyl-tetradecanoyl, anteiso-C15) + Diphosphate  (cytosol)
   Genes: Psychrobacter_glaciei_S31_bc26__testmultiplegenomes.RAST.CDS.671 or Psychrobacter_glaciei_S31_bc26__testmultiplegenomes.RAST.CDS.1940

109. isoheptadecanoyl-Diacylglycerol kinase (IHDGK)
   1,2-Diisoheptadecanoyl-sn-glycerol + ATP → ADP + H+ + 1,2-diisoheptadecanoyl-sn-glycerol 3-phosphate (15-methyl-hexadecanoyl, iso-C17)  (cytosol)
   Genes: Psychrobacter_glaciei_S31_bc26__testmultiplegenomes.RAST.CDS.1782

110. isoheptadecanoyl-phosphatidate cytidylyltransferase (DASYNI17)
   CTP + H+ + 1,2-diisoheptadecanoyl-sn-glycerol 3-phosphate (15-methyl-hexadecanoyl, iso-C17) → CDP-1,2-diisoheptadecanoylglycerol (15-methyl-hexadecanoyl, iso-C17) + Diphosphate  (cytosol)
   Genes: Psychrobacter_glaciei_S31_bc26__testmultiplegenomes.RAST.CDS.1940 or Psychrobacter_glaciei_S31_bc26__testmultiplegenomes.RAST.CDS.671

111. isohexadecanoyl-Diacylglycerol kinase (IHXDGK)
   1,2-Diisohexadecanoyl-sn-glycerol + ATP → ADP + H+ + 1,2-diisohexadecanoyl-sn-glycerol 3-phosphate (14-methyl-pentadecanoyl, iso-C16)  (cytosol)
   Genes: Psychrobacter_glaciei_S31_bc26__testmultiplegenomes.RAST.CDS.1782

112. isohexadecanoyl-phosphatidate cytidylyltransferase (DASYNI16)
   CTP + H+ + 1,2-diisohexadecanoyl-sn-glycerol 3-phosphate (14-methyl-pentadecanoyl, iso-C16) → CDP-1,2-diisohexadecanoylglycerol (14-methyl-pentadecanoyl, iso-C16) + Diphosphate  (cytosol)
   Genes: Psychrobacter_glaciei_S31_bc26__testmultiplegenomes.RAST.CDS.671 or Psychrobacter_glaciei_S31_bc26__testmultiplegenomes.RAST.CDS.1940

113. isopentadecanoyl-Diacylglycerol kinase (IPDGK)
   1,2-Diisopentadecanoyl-sn-glycerol + ATP → ADP + H+ + 1,2-diisopentadecanoyl-sn-glycerol 3-phosphate (13-methyl-tetradecanoyl, iso-C15)  (cytosol)
   Genes: Psychrobacter_glaciei_S31_bc26__testmultiplegenomes.RAST.CDS.1782

114. isopentadecanoyl-phosphatidate cytidylyltransferase (DASYNI15)
   CTP + H+ + 1,2-diisopentadecanoyl-sn-glycerol 3-phosphate (13-methyl-tetradecanoyl, iso-C15) → CDP-1,2-diisopentadecanoylglycerol (13-methyl-tetradecanoyl, iso-C15) + Diphosphate  (cytosol)
   Genes: Psychrobacter_glaciei_S31_bc26__testmultiplegenomes.RAST.CDS.1940 or Psychrobacter_glaciei_S31_bc26__testmultiplegenomes.RAST.CDS.671

115. isotetradecanoyl-Diacylglycerol kinase (ITDGK)
   1,2-Diisotetradecanoyl-sn-glycerol + ATP → ADP + H+ + 1,2-diisotetradecanoyl-sn-glycerol 3-phosphate (12-methyl-tridecanoyl, iso-C14)  (cytosol)
   Genes: Psychrobacter_glaciei_S31_bc26__testmultiplegenomes.RAST.CDS.1782

116. isotetradecanoyl-phosphatidate cytidylyltransferase (DASYNI14)
   CTP + H+ + 1,2-diisotetradecanoyl-sn-glycerol 3-phosphate (12-methyl-tridecanoyl, iso-C14) → CDP-1,2-diisotetradecanoylglycerol (12-methyl-tridecanoyl, iso-C14) + Diphosphate  (cytosol)
   Genes: Psychrobacter_glaciei_S31_bc26__testmultiplegenomes.RAST.CDS.671 or Psychrobacter_glaciei_S31_bc26__testmultiplegenomes.RAST.CDS.1940

117. Lysophospholipase L1 (2-acylglycerophosphoethanolamine, n-C12:0) (LPLIPAL1E120)
   1-Acyl-sn-glycero-3-phosphoethanolamine (n-C12:0) + H2O → laurate + sn-Glycero-3-phosphoethanolamine + H+  (cytosol)
   Genes: Psychrobacter_glaciei_S31_bc26__testmultiplegenomes.RAST.CDS.610 or Psychrobacter_glaciei_S31_bc26__testmultiplegenomes.RAST.CDS.1724

118. Glycerophosphodiester phosphodiesterase (Glycerophosphoethanolamine) (GPDDA2), EC 3.1.4.2, 3.1.4.46
   sn-Glycero-3-phosphoethanolamine + H2O → Ethanolamine + Glycerol 3-phosphate + H+  (cytosol)
   Genes: Psychrobacter_glaciei_S31_bc26__testmultiplegenomes.RAST.CDS.1611 or Psychrobacter_glaciei_S31_bc26__testmultiplegenomes.RAST.CDS.1743

119. Lysophospholipase L1 (2-acylglycerophosphoethanolamine, n-C14:0) (LPLIPAL1E140)
   1-Acyl-sn-glycero-3-phosphoethanolamine (n-C14:0) + H2O → sn-Glycero-3-phosphoethanolamine + H+ + tetradecanoate (n-C14:0)  (cytosol)
   Genes: Psychrobacter_glaciei_S31_bc26__testmultiplegenomes.RAST.CDS.610 or Psychrobacter_glaciei_S31_bc26__testmultiplegenomes.RAST.CDS.1724

120. Lysophospholipase L1 (2-acylglycerophosphoethanolamine, n-C14:1) (LPLIPAL1E141)
   1-Acyl-sn-glycero-3-phosphoethanolamine (n-C14:1) + H2O → sn-Glycero-3-phosphoethanolamine + H+ + tetradecenoate (n-C14:1)  (cytosol)
   Genes: Psychrobacter_glaciei_S31_bc26__testmultiplegenomes.RAST.CDS.1724 or Psychrobacter_glaciei_S31_bc26__testmultiplegenomes.RAST.CDS.610

121. Lysophospholipase L1 (2-acylglycerophosphoethanolamine, n-C16:0) (LPLIPAL1E160)
   1-Acyl-sn-glycero-3-phosphoethanolamine (n-C16:0) + H2O → sn-Glycero-3-phosphoethanolamine + H+ + Hexadecanoate (n-C16:0)  (cytosol)
   Genes: Psychrobacter_glaciei_S31_bc26__testmultiplegenomes.RAST.CDS.610 or Psychrobacter_glaciei_S31_bc26__testmultiplegenomes.RAST.CDS.1724

122. Lysophospholipase L1 (2-acylglycerophosphoethanolamine, n-C16:1) (LPLIPAL1E161)
   1-Acyl-sn-glycero-3-phosphoethanolamine (n-C16:1) + H2O → sn-Glycero-3-phosphoethanolamine + H+ + Hexadecenoate (n-C16:1)  (cytosol)
   Genes: Psychrobacter_glaciei_S31_bc26__testmultiplegenomes.RAST.CDS.610 or Psychrobacter_glaciei_S31_bc26__testmultiplegenomes.RAST.CDS.1724

123. Lysophospholipase L1 (2-acylglycerophosphoglycerol, n-C12:0) (LPLIPAL1G120)
   1-Acyl-sn-glycero-3-phosphoglycerol (n-C12:0) + H2O → laurate + Glycerophosphoglycerol + H+  (cytosol)
   Genes: Psychrobacter_glaciei_S31_bc26__testmultiplegenomes.RAST.CDS.1724 or Psychrobacter_glaciei_S31_bc26__testmultiplegenomes.RAST.CDS.610

124. Glycerophosphodiester phosphodiesterase (Glycerophosphoglycerol) (GPDDA4), EC 3.1.4.46
   Glycerophosphoglycerol + H2O → Glycerol 3-phosphate + Glycerol + H+  (cytosol)
   Genes: Psychrobacter_glaciei_S31_bc26__testmultiplegenomes.RAST.CDS.1611 or Psychrobacter_glaciei_S31_bc26__testmultiplegenomes.RAST.CDS.1743

125. Lysophospholipase L1 (2-acylglycerophosphoglycerol, n-C14:0) (LPLIPAL1G140)
   1-Acyl-sn-glycero-3-phosphoglycerol (n-C14:0) + H2O → Glycerophosphoglycerol + H+ + tetradecanoate (n-C14:0)  (cytosol)
   Genes: Psychrobacter_glaciei_S31_bc26__testmultiplegenomes.RAST.CDS.610 or Psychrobacter_glaciei_S31_bc26__testmultiplegenomes.RAST.CDS.1724

126. Lysophospholipase L1 (2-acylglycerophosphoglycerol, n-C14:1) (LPLIPAL1G141)
   1-Acyl-sn-glycero-3-phosphoglycerol (n-C14:1) + H2O → Glycerophosphoglycerol + H+ + tetradecenoate (n-C14:1)  (cytosol)
   Genes: Psychrobacter_glaciei_S31_bc26__testmultiplegenomes.RAST.CDS.1724 or Psychrobacter_glaciei_S31_bc26__testmultiplegenomes.RAST.CDS.610

127. Lysophospholipase L1 (2-acylglycerophosphoglycerol, n-C16:0) (LPLIPAL1G160)
   1-Acyl-sn-glycero-3-phosphoglycerol (n-C16:0) + H2O → Glycerophosphoglycerol + H+ + Hexadecanoate (n-C16:0)  (cytosol)
   Genes: Psychrobacter_glaciei_S31_bc26__testmultiplegenomes.RAST.CDS.610 or Psychrobacter_glaciei_S31_bc26__testmultiplegenomes.RAST.CDS.1724

128. Lysophospholipase L1 (2-acylglycerophosphoglycerol, n-C16:1) (LPLIPAL1G161)
   1-Acyl-sn-glycero-3-phosphoglycerol (n-C16:1) + H2O → Glycerophosphoglycerol + H+ + Hexadecenoate (n-C16:1)  (cytosol)
   Genes: Psychrobacter_glaciei_S31_bc26__testmultiplegenomes.RAST.CDS.610 or Psychrobacter_glaciei_S31_bc26__testmultiplegenomes.RAST.CDS.1724

129. Lysophospholipase L1 (2-acylglycerophosphoglycerol, n-C18:0) (LPLIPAL1G180)
   1-Acyl-sn-glycero-3-phosphoglycerol (n-C18:0) + H2O → Glycerophosphoglycerol + H+ + octadecanoate (n-C18:0)  (cytosol)
   Genes: Psychrobacter_glaciei_S31_bc26__testmultiplegenomes.RAST.CDS.1724 or Psychrobacter_glaciei_S31_bc26__testmultiplegenomes.RAST.CDS.610

130. Lysophospholipase L1 (2-acylglycerophosphoglycerol, n-C18:1) (LPLIPAL1G181)
   1-Acyl-sn-glycero-3-phosphoglycerol (n-C18:1) + H2O → Glycerophosphoglycerol + H+ + octadecenoate (n-C18:1)  (cytosol)
   Genes: Psychrobacter_glaciei_S31_bc26__testmultiplegenomes.RAST.CDS.1724 or Psychrobacter_glaciei_S31_bc26__testmultiplegenomes.RAST.CDS.610

131. Lysophospholipase L2 (2-acylglycerophosphotidate, n-C12:0) (LPLIPAL2A120), EC 3.1.1.5
   2-dodecanoyl-sn-glycerol 3-phosphate + H2O → laurate + Glycerol 3-phosphate + 2 H+  (cytosol)
   Genes: Psychrobacter_glaciei_S31_bc26__testmultiplegenomes.RAST.CDS.610 or Psychrobacter_glaciei_S31_bc26__testmultiplegenomes.RAST.CDS.1724

132. Lysophospholipase L2 (2-acylglycerophosphotidate, n-C14:0) (LPLIPAL2A140), EC 3.1.1.5
   2-tetradecanoyl-sn-glycerol 3-phosphate + H2O → Glycerol 3-phosphate + 2 H+ + tetradecanoate (n-C14:0)  (cytosol)
   Genes: Psychrobacter_glaciei_S31_bc26__testmultiplegenomes.RAST.CDS.1724 or Psychrobacter_glaciei_S31_bc26__testmultiplegenomes.RAST.CDS.610

133. Lysophospholipase L2 (2-acylglycerophosphotidate, n-C14:1) (LPLIPAL2A141), EC 3.1.1.5
   2-tetradec-7-enoyl-sn-glycerol 3-phosphate + H2O → Glycerol 3-phosphate + 2 H+ + tetradecenoate (n-C14:1)  (cytosol)
   Genes: Psychrobacter_glaciei_S31_bc26__testmultiplegenomes.RAST.CDS.1724 or Psychrobacter_glaciei_S31_bc26__testmultiplegenomes.RAST.CDS.610

134. Lysophospholipase L2 (2-acylglycerophosphotidate, n-C16:0) (LPLIPAL2A160), EC 3.1.1.5
   2-hexadecanoyl-sn-glycerol 3-phosphate + H2O → Glycerol 3-phosphate + 2 H+ + Hexadecanoate (n-C16:0)  (cytosol)
   Genes: Psychrobacter_glaciei_S31_bc26__testmultiplegenomes.RAST.CDS.1724 or Psychrobacter_glaciei_S31_bc26__testmultiplegenomes.RAST.CDS.610

135. Lysophospholipase L2 (2-acylglycerophosphotidate, n-C16:1) (LPLIPAL2A161)
   2-hexadec-9-enoyl-sn-glycerol 3-phosphate + H2O → Glycerol 3-phosphate + 2 H+ + Hexadecenoate (n-C16:1)  (cytosol)
   Genes: Psychrobacter_glaciei_S31_bc26__testmultiplegenomes.RAST.CDS.610 or Psychrobacter_glaciei_S31_bc26__testmultiplegenomes.RAST.CDS.1724

136. Lysophospholipase L2 (2-acylglycerophosphotidate, n-C18:1) (LPLIPAL2A181)
   2-octadec-11-enoyl-sn-glycerol 3-phosphate + H2O → Glycerol 3-phosphate + 2 H+ + octadecenoate (n-C18:1)  (cytosol)
   Genes: Psychrobacter_glaciei_S31_bc26__testmultiplegenomes.RAST.CDS.610 or Psychrobacter_glaciei_S31_bc26__testmultiplegenomes.RAST.CDS.1724

137. Lysophospholipase L2 (2-acylglycerophosphoethanolamine, n-C12:0) (LPLIPAL2E120)
   2-Acyl-sn-glycero-3-phosphoethanolamine (n-C12:0) + H2O → laurate + sn-Glycero-3-phosphoethanolamine + H+  (cytosol)
   Genes: Psychrobacter_glaciei_S31_bc26__testmultiplegenomes.RAST.CDS.1724 or Psychrobacter_glaciei_S31_bc26__testmultiplegenomes.RAST.CDS.610

138. Lysophospholipase L2 (2-acylglycerophosphoethanolamine, n-C14:0) (LPLIPAL2E140)
   2-Acyl-sn-glycero-3-phosphoethanolamine (n-C14:0) + H2O → sn-Glycero-3-phosphoethanolamine + H+ + tetradecanoate (n-C14:0)  (cytosol)
   Genes: Psychrobacter_glaciei_S31_bc26__testmultiplegenomes.RAST.CDS.610 or Psychrobacter_glaciei_S31_bc26__testmultiplegenomes.RAST.CDS.1724

139. Lysophospholipase L2 (2-acylglycerophosphoethanolamine, n-C14:1) (LPLIPAL2E141)
   2-Acyl-sn-glycero-3-phosphoethanolamine (n-C14:1) + H2O → sn-Glycero-3-phosphoethanolamine + H+ + tetradecenoate (n-C14:1)  (cytosol)
   Genes: Psychrobacter_glaciei_S31_bc26__testmultiplegenomes.RAST.CDS.1724 or Psychrobacter_glaciei_S31_bc26__testmultiplegenomes.RAST.CDS.610

140. Lysophospholipase L2 (2-acylglycerophosphoethanolamine, n-C16:0) (LPLIPAL2E160), EC 3.1.1.5
   2-Acyl-sn-glycero-3-phosphoethanolamine (n-C16:0) + H2O → sn-Glycero-3-phosphoethanolamine + H+ + Hexadecanoate (n-C16:0)  (cytosol)
   Genes: Psychrobacter_glaciei_S31_bc26__testmultiplegenomes.RAST.CDS.610 or Psychrobacter_glaciei_S31_bc26__testmultiplegenomes.RAST.CDS.1724

141. Lysophospholipase L2 (2-acylglycerophosphoethanolamine, n-C16:1) (LPLIPAL2E161)
   2-Acyl-sn-glycero-3-phosphoethanolamine (n-C16:1) + H2O → sn-Glycero-3-phosphoethanolamine + H+ + Hexadecenoate (n-C16:1)  (cytosol)
   Genes: Psychrobacter_glaciei_S31_bc26__testmultiplegenomes.RAST.CDS.1724 or Psychrobacter_glaciei_S31_bc26__testmultiplegenomes.RAST.CDS.610

142. Lysophospholipase L2 (2-acylglycerophosphoethanolamine, n-C18:0) (LPLIPAL2E180), EC 3.1.1.5
   2-Acyl-sn-glycero-3-phosphoethanolamine (n-C18:0) + H2O → sn-Glycero-3-phosphoethanolamine + H+ + octadecanoate (n-C18:0)  (cytosol)
   Genes: Psychrobacter_glaciei_S31_bc26__testmultiplegenomes.RAST.CDS.610 or Psychrobacter_glaciei_S31_bc26__testmultiplegenomes.RAST.CDS.1724

143. Lysophospholipase L2 (2-acylglycerophosphoethanolamine, n-C18:1) (LPLIPAL2E181)
   2-Acyl-sn-glycero-3-phosphoethanolamine (n-C18:1) + H2O → sn-Glycero-3-phosphoethanolamine + H+ + octadecenoate (n-C18:1)  (cytosol)
   Genes: Psychrobacter_glaciei_S31_bc26__testmultiplegenomes.RAST.CDS.1724 or Psychrobacter_glaciei_S31_bc26__testmultiplegenomes.RAST.CDS.610

144. Lysophospholipase L2 (2-acylglycerophosphoglycerol, n-C12:0) (LPLIPAL2G120)
   2-Acyl-sn-glycero-3-phosphoglycerol (n-C12:0) + H2O → laurate + Glycerophosphoglycerol + H+  (cytosol)
   Genes: Psychrobacter_glaciei_S31_bc26__testmultiplegenomes.RAST.CDS.1724 or Psychrobacter_glaciei_S31_bc26__testmultiplegenomes.RAST.CDS.610

145. Lysophospholipase L2 (2-acylglycerophosphoglycerol, n-C14:0) (LPLIPAL2G140)
   2-Acyl-sn-glycero-3-phosphoglycerol (n-C14:0) + H2O → Glycerophosphoglycerol + H+ + tetradecanoate (n-C14:0)  (cytosol)
   Genes: Psychrobacter_glaciei_S31_bc26__testmultiplegenomes.RAST.CDS.1724 or Psychrobacter_glaciei_S31_bc26__testmultiplegenomes.RAST.CDS.610

146. Lysophospholipase L2 (2-acylglycerophosphoglycerol, n-C14:1) (LPLIPAL2G141)
   2-Acyl-sn-glycero-3-phosphoglycerol (n-C14:1) + H2O → Glycerophosphoglycerol + H+ + tetradecenoate (n-C14:1)  (cytosol)
   Genes: Psychrobacter_glaciei_S31_bc26__testmultiplegenomes.RAST.CDS.610 or Psychrobacter_glaciei_S31_bc26__testmultiplegenomes.RAST.CDS.1724

147. Lysophospholipase L2 (2-acylglycerophosphoglycerol, n-C16:0) (LPLIPAL2G160)
   2-Acyl-sn-glycero-3-phosphoglycerol (n-C16:0) + H2O → Glycerophosphoglycerol + H+ + Hexadecanoate (n-C16:0)  (cytosol)
   Genes: Psychrobacter_glaciei_S31_bc26__testmultiplegenomes.RAST.CDS.610 or Psychrobacter_glaciei_S31_bc26__testmultiplegenomes.RAST.CDS.1724

148. Lysophospholipase L2 (2-acylglycerophosphoglycerol, n-C16:1) (LPLIPAL2G161)
   2-Acyl-sn-glycero-3-phosphoglycerol (n-C16:1) + H2O → Glycerophosphoglycerol + H+ + Hexadecenoate (n-C16:1)  (cytosol)
   Genes: Psychrobacter_glaciei_S31_bc26__testmultiplegenomes.RAST.CDS.1724 or Psychrobacter_glaciei_S31_bc26__testmultiplegenomes.RAST.CDS.610

149. Lysophospholipase L2 (2-acylglycerophosphoglycerol, n-C18:0) (LPLIPAL2G180)
   2-Acyl-sn-glycero-3-phosphoglycerol (n-C18:0) + H2O → Glycerophosphoglycerol + H+ + octadecanoate (n-C18:0)  (cytosol)
   Genes: Psychrobacter_glaciei_S31_bc26__testmultiplegenomes.RAST.CDS.1724 or Psychrobacter_glaciei_S31_bc26__testmultiplegenomes.RAST.CDS.610

150. Lysophospholipase L2 (2-acylglycerophosphoglycerol, n-C18:1) (LPLIPAL2G181)
   2-Acyl-sn-glycero-3-phosphoglycerol (n-C18:1) + H2O → Glycerophosphoglycerol + H+ + octadecenoate (n-C18:1)  (cytosol)
   Genes: Psychrobacter_glaciei_S31_bc26__testmultiplegenomes.RAST.CDS.1724 or Psychrobacter_glaciei_S31_bc26__testmultiplegenomes.RAST.CDS.610

151. Malonyl-ACP synthase (MALACPS)
   Acetoacetyl-ACP + CO2 + CoA → Acetyl-CoA + H+ + Malonyl-[acyl-carrier protein]  (cytosol)
   Genes: Psychrobacter_glaciei_S31_bc26__testmultiplegenomes.RAST.CDS.1201